Organism: Mus musculus (translated from human by orthology)
Evidence: text mining, prediction, high-throughput screens or automatic expansion of pathway diagrams; not curated as such by hand

Text-mined or predicted regulation:
1. Transcription factors without a cited paper, each regulates transcription of [this gene product]: Atf2, Znf740 [ReMap, DoRothEA confidence D]; Cebpa, E2f4, Egr1, Ets1, Foxa1, Hnf4a, Stat1, Vdr [PAZAR, DoRothEA confidence D]; Ep300 [ENCODE-proximal]

Target: Akirin1
Identifier: Q99LF1
Protein name: Akirin-1